# RNA processing > RNA modification > rRNA/tRNA methylation > TRM11-TRM112 tRNA guanosine-methyltransferase complex > TRM11 component

Organism: Cyanidioschyzon merolae
Source: MapMan bin assignment (Mercator4 X4, Ensembl Plants 39)

Genes assigned to this bin (1):
- CYME_CMO333C (hypothetical protein)

Identifier: 16.7.7.10.1
Parent bin: RNA processing > RNA modification > rRNA/tRNA methylation > TRM11-TRM112 tRNA guanosine-methyltransferase complex
